(S)-3-hydroxy-3-methylglutaryl-CoA degradation in Aquila chrysaetos chrysaetos

Class: Metabolic intermediate metabolism. Proteins placed by automatic annotation (unreviewed entries).

Sub-pathway: acetoacetate from (S)-3-hydroxy-3-methylglutaryl-CoA
Step 1 of 1: hydroxymethylglutaryl-CoA lyase (EC 4.1.3.4). Genes: HMGCL (A0A663EIQ6), HMGCLL1 (A0A663ENR6)
  (3S)-3-hydroxy-3-methylglutaryl-CoA = acetoacetate + acetyl-CoA [RHEA:24404]
